Pathway: Glutathione metabolism - Brenneria nigrifluens
KEGG pathway bng00480
Organism: Brenneria nigrifluens (Prokaryotes > Bacteria > Enterobacteria > Brenneria)
Derived from the reference map by orthology, which does not show that the pathway is active here.
Class: Metabolism > Metabolism of other amino acids

[Glutathione biosynthesis, glutamate => glutathione (module M00118, complete in this genome)]
1) L-Glutamate => gamma-L-Glutamyl-L-cysteine. ATP + L-Glutamate + L-Cysteine <=> ADP + Orthophosphate + gamma-L-Glutamyl-L-cysteine (R00894, EC 6.3.2.2). Catalysed by glutamate---cysteine ligase: gshA (EH206_05210).
2) gamma-L-Glutamyl-L-cysteine => Glutathione. ATP + gamma-L-Glutamyl-L-cysteine + Glycine <=> ADP + Orthophosphate + Glutathione (R00497, EC 6.3.2.3). Catalysed by glutathione synthase: EH206_02960.

[Further reactions]
* 5-Oxoproline => L-Glutamate. ATP + 5-Oxoproline + 2 H2O <=> ADP + Orthophosphate + L-Glutamate (R00251, EC 3.5.2.9). Catalysed by 5-oxoprolinase (ATP-hydrolysing) subunit A: EH206_14770, pxpA (EH206_16565), pxpA (EH206_15570); 5-oxoprolinase (ATP-hydrolysing) subunit B: pxpB (EH206_15580), pxpB (EH206_14755); 5-oxoprolinase (ATP-hydrolysing) subunit C: EH206_15575, EH206_14760.
* NADPH + Glutathione disulfide => NADP+ + Glutathione. 2 Glutathione + NADP+ <=> Glutathione disulfide + NADPH + H+ (R00115, EC 1.8.1.7). Catalysed by glutathione reductase (NADPH): EH206_22195.
* Glutathione => Glutathione disulfide. Hydrogen peroxide + 2 Glutathione <=> Glutathione disulfide + 2 H2O (R00274, EC 1.11.1.9). Catalysed by glutathione peroxidase: EH206_08545.
* Glutathione => Cys-Gly + L-Glutamate. Glutathione + H2O <=> Cys-Gly + L-Glutamate (R00494, EC 3.4.19.13). Catalysed by gamma-glutamyltranspeptidase / glutathione hydrolase: EH206_06495.
* Cys-Gly => Glycine + L-Cysteine. Cys-Gly + H2O <=> L-Cysteine + Glycine (R00899, EC 3.4.11.1, 3.4.11.2, 3.4.11.23, 3.4.13.-). Catalysed by leucyl aminopeptidase: EH206_20295; aminopeptidase N: EH206_12755; dipeptidase D: pepD (EH206_04750); PepB aminopeptidase: pepB (EH206_05935).
* Glutathione + L-Amino acid => (5-L-Glutamyl)-L-amino acid + Cys-Gly. Glutathione + L-Amino acid <=> Cys-Gly + (5-L-Glutamyl)-L-amino acid (R01262, EC 2.3.2.2). Catalysed by gamma-glutamyltranspeptidase / glutathione hydrolase: EH206_06495.
* RX + Glutathione => R-S-Glutathione. RX + Glutathione <=> Halide + R-S-Glutathione (R03522, EC 2.5.1.18). Catalysed by glutathione S-transferase: gstA (EH206_11485), EH206_07930, EH206_13220.
* R-S-Glutathione => R-S-Cysteinylglycine + L-Glutamate. R-S-Glutathione + H2O <=> R-S-Cysteinylglycine + L-Glutamate (R03916, EC 2.3.2.2). Catalysed by gamma-glutamyltranspeptidase / glutathione hydrolase: EH206_06495.
* R-S-Cysteinylglycine => S-Substituted L-cysteine + Glycine. R-S-Cysteinylglycine + H2O <=> S-Substituted L-cysteine + Glycine (R04951, EC 3.4.11.1, 3.4.11.2, 3.4.11.23, 3.4.13.-). Catalysed by leucyl aminopeptidase: EH206_20295; aminopeptidase N: EH206_12755; dipeptidase D: pepD; PepB aminopeptidase: pepB.
* Glutathione <=> Cys-Gly + 5-Oxoproline (R11861, EC 4.3.2.7). Catalysed by glutathione-specific gamma-glutamylcyclotransferase: EH206_09360.
* NADP+ => NADPH. Isocitrate + NADP+ <=> 2-Oxoglutarate + CO2 + NADPH + H+ (R00267, EC 1.1.1.42). Catalysed by isocitrate dehydrogenase: EH206_12020.
* NADP+ => NADPH. 6-Phospho-D-gluconate + NADP+ <=> D-Ribulose 5-phosphate + CO2 + NADPH + H+ (R01528, EC 1.1.1.44). Catalysed by 6-phosphogluconate dehydrogenase: gndA (EH206_15135).
* NADP+ => NADPH. beta-D-Glucose 6-phosphate + NADP+ <=> D-Glucono-1,5-lactone 6-phosphate + NADPH + H+ (R02736, EC 1.1.1.363, 1.1.1.49). Catalysed by glucose-6-phosphate 1-dehydrogenase: zwf (EH206_12530).
* L-Ornithine => Putrescine. L-Ornithine <=> Putrescine + CO2 (R00670, EC 4.1.1.17). Catalysed by ornithine decarboxylase: EH206_17820.
* Putrescine => Spermidine. S-Adenosylmethioninamine + Putrescine <=> 5'-Methylthioadenosine + Spermidine (R01920, EC 2.5.1.16). Catalysed by spermidine synthase: EH206_05445.
* Cadaverine => Aminopropylcadaverine. S-Adenosylmethioninamine + Cadaverine <=> 5'-Methylthioadenosine + Aminopropylcadaverine (R08359, EC 2.5.1.16). Catalysed by spermidine synthase: EH206_05445.

[Modules complete in this genome]
* Glutathione biosynthesis, glutamate => glutathione (M00118)
